Organism: Prauserella flavalba. Proteins placed by automatic annotation (unreviewed entries).

Member: tRNA (guanine(46)-N(7))-methyltransferase (EC 2.1.1.33). Genes: trmB (BA062_01660, A0A318M0A8)
  guanosine(46) in tRNA + S-adenosyl-L-methionine = N(7)-methylguanosine(46) in tRNA + S-adenosyl-L-homocysteine [RHEA:42708]

Pathway: N(7)-methylguanine-tRNA biosynthesis (trna modification) in Prauserella flavalba.
